One subsystem of AGORA2 Enterococcus caccae ATCC BAA 1240, a genome-scale metabolic model of Enterococcus caccae ATCC BAA 1240, version 2.01: 4 reactions and 4 genes.

1. Adenine Phosphoribosyltransferase, EC 2.4.2.7, 2.4.2.8
   Adenine + 5-Phospho-alpha-D-ribose 1-diphosphate -> AMP + Diphosphate  (cytosol)
   Genes: g.30368.CDS.870

2. Guanine Phosphoribosyltransferase, EC 2.4.2.22, 2.4.2.7, 2.4.2.8
   Guanine + 5-Phospho-alpha-D-ribose 1-diphosphate -> GMP + Diphosphate  (cytosol)
   Genes: g.30368.CDS.2226

3. Hypoxanthine Phosphoribosyltransferase (Hypoxanthine), EC 2.4.2.8
   Hypoxanthine + 5-Phospho-alpha-D-ribose 1-diphosphate -> IMP + Diphosphate  (cytosol)
   Genes: g.30368.CDS.2226

4. uracil phosphoribosyltransferase, EC 2.4.2.9
   5-Phospho-alpha-D-ribose 1-diphosphate + uracil -> Diphosphate + UMP  (cytosol)
   Genes: (g.30368.CDS.1070 or g.30368.CDS.538) and g.30368.CDS.1070

Subsystem: Nucleotide salvage pathway